Organism: Calamus simplicifolius
Source: MapMan bin assignment (PLAZA 5.0)

Genes assigned to this bin (1):
- CALSI_Maker00043026

MapMan bin: DNA damage response > nonhomologous end-joining (NHEJ) repair > KU-helicase-associated DNA exonuclease (WEX)
Identifier: 14.4.2
Parent bin: DNA damage response > nonhomologous end-joining (NHEJ) repair
